Organism: Solanum tuberosum
Source: MapMan bin assignment (Mercator4 v7, UniTato)

Genes assigned to this bin (1):
- Soltu.DM.03G015680

MapMan bin: 19 > 3 > 6 > 2 > 1
Identifier: 19.3.6.2.1
Parent bin: 19 > 3 > 6 > 2
